Organism: Xenopus tropicalis

Inferred computationally, by protein orthology, from the curated human pathway; names of forms and residue numbers follow that pathway's proteins.

Steps in order:

(1) p-T68-CHEK2 dimerizes
Equation: 2 phospho-chek2 {O-phospho-L-threonine at 68} → p-T68-CHEK2 dimer
Location: nucleoplasm
Where:
  p-T68-CHEK2 dimer = complex of 2 phospho-chek2 {O-phospho-L-threonine at 68}
References, PMID: 19782031
Leads to: step 2

(2) p-T68-CHEK2 autophosphorylates
Equation: p-T68-CHEK2 dimer + 3 ATP → 3 ADP + 2 phospho-chek2 {O-phospho-L-threonine at 68, O-phospho-L-serine at 379, O-phospho-L-threonine at 383, O-phospho-L-threonine at 387}
Location: nucleoplasm
Catalysed by: p-T68-CHEK2 dimer, protein serine/threonine kinase activity (EC 2.7.11.-)
References, PMID: 19782031, 11390408, 18644861
Leads on, in another pathway, to: CHEK2 phosphorylates TP53; Phosphorylation of CDC25A by CHEK2

Members (1): chek2

These steps make up the pathway: Recruitment and ATM-mediated phosphorylation of repair and signaling proteins at DNA double strand breaks
Reactome R-XTR-5693565

Parent pathway: DNA Double Strand Break Response

References, PMID: 20023648, 14532133, 18077395, 18483401, 12364621, 19203579, 10550055, 11571274, 10802669, 19001859, 22589545, 18006705, 22373579, 19203578, 22234877, 11025670, 19092802, 16377563, 19234442, 12949583, 17525340, 23333306, 14695167, 21293379, 9488723, 18001824, 16651405, 18001825, 17553757, 15201865, 10866324